AGORA2 Photobacterium angustum S14, a genome-scale metabolic model of Photobacterium angustum S14: subsystems with one or two reactions
Reactions are grouped by the subsystem they have in other AGORA2 strains.

1. 3-Hydroxypropionyl-CoA hydro-lyase
   3-hydroxypropanoyl-CoA(4-) ⇌ Water + acryloyl-CoA(4-)  (cytoplasm)
   Genes: Photobacterium_angustum_S14__.RAST.CDS.354 or Photobacterium_angustum_S14__.RAST.CDS.1107 or Photobacterium_angustum_S14__.RAST.CDS.1469
Subsystem: Carbon fixation pathways in prokaryotes

1. 4-Nitrophenyl phosphate phosphohydrolase, EC 3.1.3.1, 3.1.3.2, 3.1.3.41
   4-nitrophenyl phosphate(2-) + Water → proton + hydrogenphosphate + 4-Hydroxynitrobenzene, p-Nitrophenol  (cytoplasm)
   Genes: Photobacterium_angustum_S14__.RAST.CDS.4030 or Photobacterium_angustum_S14__.RAST.CDS.2022
Subsystem: Aminobenzoate degradation

1. 2 aminoethylphosphonate pyruvate transaminase, EC 2.6.1.37
   (2-Aminoethyl)phosphonate + Pyruvate → L-alanine + Phosphonoacetaldehyde  (cytoplasm)
   Genes: Photobacterium_angustum_S14__.RAST.CDS.3438
Subsystem: Phosphonate and phosphinate metabolism

1. Glucose-1-Phosphate Thymidylyltransferase, EC 2.7.7.24
   dTTP + D-Glucose 1-phosphate + proton → dTDP-glucose(2-) + Diphosphate  (cytoplasm)
2. DTDPglucose 4, 6-Dehydratase, EC 4.2.1.46
   dTDP-glucose(2-) → dTDP-4-dehydro-6-deoxy-alpha-D-glucose(2-) + Water  (cytoplasm)
   Genes: Photobacterium_angustum_S14__.RAST.CDS.225
Subsystem: Nucleotide sugar metabolism

1. Glycocholate hydrolysis by bile salt hydrolase (EC 3.5.1.24), periplasmatic
   glycocholate + Water → Cholate + Glycine + proton  (periplasm)
2. NAD(P) transhydrogenase, periplasmatic, EC 1.6.1.1
   2 proton [periplasm] + Nicotinamide adenine dinucleotide - reduced [cytoplasm] + Nicotinamide adenine dinucleotide phosphate [cytoplasm] → 2 proton [cytoplasm] + Nicotinamide adenine dinucleotide [cytoplasm] + Nicotinamide adenine dinucleotide phosphate - reduced [cytoplasm]
Subsystem: Drug metabolism

1. glutamyl-tRNA reductase, EC 1.2.1.70
   L-Glutamyl-tRNA(Glu) + proton + Nicotinamide adenine dinucleotide phosphate - reduced → L-Glutamate 1-semialdehyde + Nicotinamide adenine dinucleotide phosphate + tRNA (Glu)  (cytoplasm)
   Genes: Photobacterium_angustum_S14__.RAST.CDS.925
2. Glutamyl-tRNA synthetase, EC 6.1.1.17
   ATP + L-glutamate + tRNA (Glu) → AMP + L-Glutamyl-tRNA(Glu) + Diphosphate  (cytoplasm)
   Genes: Photobacterium_angustum_S14__.RAST.CDS.1031
Subsystem: tRNA Charging

1. Carboxylic Acid Dissociation, EC 4.2.1.1
   Carbon dioxide + Water ⇌ proton + Bicarbonate  (cytoplasm)
   Genes: Photobacterium_angustum_S14__.RAST.CDS.704 or Photobacterium_angustum_S14__.RAST.CDS.68
Subsystem: Miscellaneous

1. isochorismatase, EC 3.3.2.1
   Water + Isochorismate → 2,3-Dihydro-2,3-dihydroxybenzoate + Pyruvate  (cytoplasm)
   Genes: Photobacterium_angustum_S14__.RAST.CDS.3396 or Photobacterium_angustum_S14__.RAST.CDS.3592 or Photobacterium_angustum_S14__.RAST.CDS.2081 or Photobacterium_angustum_S14__.RAST.CDS.312
Subsystem: Biosynthesis of siderophore group nonribosomal peptides

1. Isopentenyl-Diphosphate D-Isomerase, EC 5.3.3.2
   Isopentenyl diphosphate ⇌ Dimethylallyl diphosphate  (cytoplasm)
   Genes: Photobacterium_angustum_S14__.RAST.CDS.2822 or Photobacterium_angustum_S14__.RAST.CDS.3329
Subsystem: Squalene and cholesterol synthesis

1. nitric oxide dioxygenase, EC 1.14.12.17
   Nicotinamide adenine dinucleotide - reduced + 2 Nitric oxide + 2 O2 → proton + Nicotinamide adenine dinucleotide + 2 Nitrate  (cytoplasm)
   Genes: Photobacterium_angustum_S14__.RAST.CDS.50
2. nitric oxide dioxygenase, EC 1.14.12.17
   Nicotinamide adenine dinucleotide phosphate - reduced + 2 Nitric oxide + 2 O2 → proton + Nicotinamide adenine dinucleotide phosphate + 2 Nitrate  (cytoplasm)
   Genes: Photobacterium_angustum_S14__.RAST.CDS.50
Subsystem: Nitrogen metabolism

1. phosphonoacetaldehyde hydrolase, EC 3.11.1.1
   Water + Phosphonoacetaldehyde → Acetaldehyde + hydrogenphosphate  (cytoplasm)
   Genes: Photobacterium_angustum_S14__.RAST.CDS.3440
Subsystem: Aminophosphonate metabolism

1. Inorganic Diphosphatase, EC 3.6.1.1
   Water + Diphosphate → proton + 2 hydrogenphosphate  (cytoplasm)
   Genes: Photobacterium_angustum_S14__.RAST.CDS.1963 or Photobacterium_angustum_S14__.RAST.CDS.2900
Subsystem: Oxidative phosphorylation

1. NADPH protein-disulfide oxidoreductase
   Nicotinamide adenine dinucleotide phosphate + Protein dithiol ⇌ proton + Nicotinamide adenine dinucleotide phosphate - reduced + Protein disulfide  (cytoplasm)
   Genes: Photobacterium_angustum_S14__.RAST.CDS.85
2. Peptide-methionine thioredoxin-disulfide S-oxidoreductase
   Water + Peptide-L-methionine + Oxidized thioredoxin ⇌ Peptide-L-methionine (R)-S-oxide + Reduced thioredoxin  (cytoplasm)
   Genes: Photobacterium_angustum_S14__.RAST.CDS.2438
Subsystem: Others

1. RE1944, EC 2.3.1.65
   ATP + Lipoate ⇌ lipoyl-AMP(1-) + Diphosphate  (cytoplasm)
   Genes: Photobacterium_angustum_S14__.RAST.CDS.3469 or Photobacterium_angustum_S14__.RAST.CDS.4033
Subsystem: Lipoate metabolism

1. Selenophosphate Synthase, EC 2.7.9.3
   ATP + Water + Selenide → AMP + hydrogenphosphate + Selenophosphate  (cytoplasm)
   Genes: Photobacterium_angustum_S14__.RAST.CDS.2388
Subsystem: Selenoamino acid metabolism